Organism: Meinhardsimonia xiamenensis. Proteins placed by automatic annotation (unreviewed entries).

Sub-pathway: S-adenosyl-L-methionine from L-methionine
Step 1 of 1: methionine adenosyltransferase (EC 2.5.1.6). Genes: metK (SAMN05216257_10379, A0A1G9CE72)
  L-methionine + ATP + H2O = S-adenosyl-L-methionine + phosphate + diphosphate [RHEA:21080]

Pathway: S-adenosyl-L-methionine biosynthesis (amino-acid biosynthesis) in Meinhardsimonia xiamenensis.
